Organism: Zea mays
Source: MapMan bin assignment (MapMan store resource 537)

Scaffold component (2):
- LOC100501431 (uncharacterized LOC100501431)
- LOC103625822 (cullin-4)

Core adapter component (2):
LOC100279448, Zm00001d009745

COP10-DET1 module (5):
LOC100273813, LOC100280942, LOC100281541, Zm00001d024743, Zm00001d040485

Substrate adaptor activities (13):
LOC103651250, LOC100279342, LOC100384276, LOC103637246, LOC103634486, LOC100284249, LOC100286122, LOC100280725, LOC100272942, LOC103640420, LOC103636244, LOC103631824, LOC103635349

MapMan bin: Protein homeostasis > ubiquitin-proteasome system > ubiquitin-fold protein conjugation > Cullin-based ubiquitylation complexes > CUL4-DDB1 E3 ubiquitin ligase complexes
Identifier: 19.2.2.8.3
Parent bin: Protein homeostasis > ubiquitin-proteasome system > ubiquitin-fold protein conjugation > Cullin-based ubiquitylation complexes
Child terms with annotated genes: Protein homeostasis > ubiquitin-proteasome system > ubiquitin-fold protein conjugation > Cullin-based ubiquitylation complexes > CUL4-DDB1 E3 ubiquitin ligase complexes > scaffold component CUL4 (2); Protein homeostasis > ubiquitin-proteasome system > ubiquitin-fold protein conjugation > Cullin-based ubiquitylation complexes > CUL4-DDB1 E3 ubiquitin ligase complexes > core adapter component DDB1 (2); Protein homeostasis > ubiquitin-proteasome system > ubiquitin-fold protein conjugation > Cullin-based ubiquitylation complexes > CUL4-DDB1 E3 ubiquitin ligase complexes > COP10-DET1 module (5); Protein homeostasis > ubiquitin-proteasome system > ubiquitin-fold protein conjugation > Cullin-based ubiquitylation complexes > CUL4-DDB1 E3 ubiquitin ligase complexes > substrate adaptor activities (13)
